L-isoleucine biosynthesis in Methylovulum psychrotolerans

Class: Amino-acid biosynthesis. Proteins placed by automatic annotation (unreviewed entries).

Sub-pathway: 2-oxobutanoate from L-threonine
Step 1 of 1: threonine ammonia-lyase (EC 4.3.1.19). Genes: ilvA (AADEFJLK_00541, A0A2S5CRT1)
  L-threonine = 2-oxobutanoate + NH4(+) [RHEA:22108]

Sub-pathway: L-isoleucine from 2-oxobutanoate
Step 1 of 4: acetolactate synthase (EC 2.2.1.6). Genes: AADEFJLK_03167 (A0A1Z4BYC5), ilvB (AADEFJLK_03166, A0A1Z4BYC8)
  2 pyruvate + H(+) = (2S)-2-acetolactate + CO2 [RHEA:25249]
Step 2 of 4: ketol-acid reductoisomerase (NADP(+)) (EC 1.1.1.86); ketol-acid reductoisomerase [NAD(P)(+)] (EC 1.1.1.383). Genes: ilvC (AADEFJLK_03168, A0A2S5CK59)
  (2R)-2,3-dihydroxy-3-methylbutanoate + NADP(+) = (2S)-2-acetolactate + NADPH + H(+) [RHEA:22068]
  (2R,3R)-2,3-dihydroxy-3-methylpentanoate + NADP(+) = (S)-2-ethyl-2-hydroxy-3-oxobutanoate + NADPH + H(+) [RHEA:13493]
Step 3 of 4: dihydroxy-acid dehydratase (EC 4.2.1.9). Genes: ilvD (AADEFJLK_03383, A0A2S5CJC9)
  (2R,3R)-2,3-dihydroxy-3-methylpentanoate = (S)-3-methyl-2-oxopentanoate + H2O [RHEA:27694]
  (2R)-2,3-dihydroxy-3-methylbutanoate = 3-methyl-2-oxobutanoate + H2O [RHEA:24809]
Step 4 of 4: branched-chain-amino-acid transaminase (EC 2.6.1.42). Genes: ilvE (AADEFJLK_01455, A0A2S5CPX3)
  L-leucine + 2-oxoglutarate = 4-methyl-2-oxopentanoate + L-glutamate [RHEA:18321]
  L-isoleucine + 2-oxoglutarate = (S)-3-methyl-2-oxopentanoate + L-glutamate [RHEA:24801]
  L-valine + 2-oxoglutarate = 3-methyl-2-oxobutanoate + L-glutamate [RHEA:24813]
